[NiFe] hydrogenase maturation in Ignisphaera aggregans DSM 17230

Class: Protein modification. Proteins placed by automatic annotation (unreviewed entries).

Member. Genes: Igag_1915 (E0ST47)
  C-terminal L-cysteinyl-[HypE protein] + carbamoyl phosphate + ATP + H2O = C-terminal S-carboxamide-L-cysteinyl-[HypE protein] + AMP + phosphate + diphosphate + H(+) [RHEA:55636]
